Regulon: ORGLA04G0173700 targets
Species: Oryza glaberrima
Database: PlantRegMap

Genes with the motif in their promoter (1020):
ORGLA03G0225700, EPlOGLG00000009096, ORGLA11G0110500, ORGLA09G0137600, EPlOGLG00000028959, EPlOGLG00000018609, EPlOGLG00000010704, EPlOGLG00000021109, ORGLA07G0145500, EPlOGLG00000013827, EPlOGLG00000039897, EPlOGLG00000032763, EPlOGLG00000018353, ORGLA01G0147200, EPlOGLG00000002360, EPlOGLG00000004918, ORGLA01G0005300, EPlOGLG00000018290, ORGLA12G0013400, EPlOGLG00000024392, EPlOGLG00000011379, EPlOGLG00000013773, ORGLA09G0170600, EPlOGLG00000025362, EPlOGLG00000023080,
EPlOGLG00000020870, ORGLA03G0229900, ORGLA12G0080800, ORGLA06G0110000, EPlOGLG00000039382, EPlOGLG00000007875, ORGLA01G0306300, ORGLA03G0173600, EPlOGLG00000011136, ORGLA12G0011700, ORGLA08G0114400, ORGLA03G0151600, ORGLA01G0193500, ORGLA11G0017200, ORGLA03G0317900, EPlOGLG00000006508, ORGLA04G0260100, EPlOGLG00000013686, ORGLA09G0162600, ORGLA08G0088400, EPlOGLG00000040683, EPlOGLG00000029228, EPlOGLG00000022186, ORGLA06G0055200, EPlOGLG00000022361,
ORGLA01G0352900, ORGLA06G0249700, ORGLA02G0104000, EPlOGLG00000008686, EPlOGLG00000028394, EPlOGLG00000030210, ORGLA06G0133500, ORGLA06G0089700, ORGLA06G0038600, EPlOGLG00000030999, EPlOGLG00000038537, ORGLA03G0286800, ORGLA12G0073200, EPlOGLG00000012627, EPlOGLG00000013812, ORGLA09G0100900, EPlOGLG00000022662, ORGLA07G0188400, EPlOGLG00000001538, EPlOGLG00000015663, EPlOGLG00000037523, EPlOGLG00000027556, EPlOGLG00000036536, EPlOGLG00000015914, EPlOGLG00000010024,
ORGLA07G0175800, EPlOGLG00000009877, EPlOGLG00000013371, EPlOGLG00000028639, EPlOGLG00000002472, EPlOGLG00000000922, ORGLA05G0042500, EPlOGLG00000029546, ORGLA10G0053300, ORGLA03G0366600, EPlOGLG00000008595, EPlOGLG00000032050, EPlOGLG00000029694, EPlOGLG00000035390, EPlOGLG00000006148, ORGLA06G0126000, ORGLA10G0103400, EPlOGLG00000009635, EPlOGLG00000006976, EPlOGLG00000040222, ORGLA05G0145400, ORGLA04G0265900, EPlOGLG00000008740, ORGLA02G0086300, EPlOGLG00000031145,
EPlOGLG00000009147, EPlOGLG00000030211, EPlOGLG00000026051, EPlOGLG00000011421, EPlOGLG00000031642, ORGLA02G0263300, ORGLA01G0020000, ORGLA08G0233300, ORGLA07G0109400, ORGLA06G0141000, EPlOGLG00000034755, ORGLA10G0052800, ORGLA01G0356900, ORGLA06G0156600, EPlOGLG00000004510, EPlOGLG00000011716, ORGLA03G0326600, ORGLA10G0053500, ORGLA11G0119900, EPlOGLG00000025384, EPlOGLG00000025085, ORGLA10G0020900, ORGLA08G0038500, EPlOGLG00000003892, EPlOGLG00000020756,
EPlOGLG00000036367, EPlOGLG00000019799, EPlOGLG00000022908, EPlOGLG00000024902, ORGLA06G0239600, EPlOGLG00000025864, ORGLA05G0019100, EPlOGLG00000005069, EPlOGLG00000031568, EPlOGLG00000038685, EPlOGLG00000002786, EPlOGLG00000028854, EPlOGLG00000020168, EPlOGLG00000004034, EPlOGLG00000017346, ORGLA04G0238500, EPlOGLG00000007199, EPlOGLG00000038270, ORGLA04G0183200, EPlOGLG00000027338, EPlOGLG00000005948, EPlOGLG00000007471, EPlOGLG00000008295, EPlOGLG00000004635, ORGLA08G0128900,
ORGLA08G0061400, ORGLA12G0001800, EPlOGLG00000031644, EPlOGLG00000016602, ORGLA05G0097400, EPlOGLG00000012229, EPlOGLG00000004655, ORGLA04G0196200, EPlOGLG00000005914, EPlOGLG00000009538, EPlOGLG00000023279, EPlOGLG00000034664, ORGLA09G0016100, ORGLA08G0109500, EPlOGLG00000040892, EPlOGLG00000022717, EPlOGLG00000019741, EPlOGLG00000005891, EPlOGLG00000009377, EPlOGLG00000006664, EPlOGLG00000026399, EPlOGLG00000003538, EPlOGLG00000010241, EPlOGLG00000007578, ORGLA09G0031600,
EPlOGLG00000014852, ORGLA02G0323700, ORGLA08G0179300, EPlOGLG00000029645, ORGLA07G0229900, EPlOGLG00000037627, ORGLA02G0338500, EPlOGLG00000026814, EPlOGLG00000007883, ORGLA11G0117600, EPlOGLG00000021717, ORGLA12G0111600, EPlOGLG00000024276, EPlOGLG00000026270, EPlOGLG00000019695, EPlOGLG00000014303, EPlOGLG00000022641, EPlOGLG00000014930, EPlOGLG00000018971, EPlOGLG00000012076, EPlOGLG00000039355, EPlOGLG00000040370, EPlOGLG00000001674, ORGLA10G0129800, EPlOGLG00000032807,
EPlOGLG00000026032, ORGLA08G0097000, ORGLA10G0143200, EPlOGLG00000024124, EPlOGLG00000039954, EPlOGLG00000008504, EPlOGLG00000028032, EPlOGLG00000010026, ORGLA07G0192200, EPlOGLG00000024106, ORGLA01G0231600, ORGLA11G0099200, EPlOGLG00000003872, ORGLA12G0204700, ORGLA02G0020900, EPlOGLG00000031966, EPlOGLG00000020755, ORGLA10G0165200, EPlOGLG00000033172, ORGLA02G0068000, ORGLA09G0060300, EPlOGLG00000040458, ORGLA01G0158100, ORGLA02G0059700, EPlOGLG00000035510,
EPlOGLG00000013012, EPlOGLG00000019614, ORGLA11G0050400, ORGLA01G0068000, EPlOGLG00000011257, EPlOGLG00000014994, ORGLA01G0300000, EPlOGLG00000004861, EPlOGLG00000036634, EPlOGLG00000008585, ORGLA01G0124800, EPlOGLG00000019498, ORGLA11G0202200, EPlOGLG00000026991, EPlOGLG00000026644, EPlOGLG00000022375, ORGLA07G0114700, EPlOGLG00000003935, EPlOGLG00000013214, EPlOGLG00000010100, EPlOGLG00000016662, ORGLA04G0006300, ORGLA05G0202300, ORGLA08G0106500, EPlOGLG00000019147,
ORGLA02G0305100, EPlOGLG00000010811, EPlOGLG00000018219, ORGLA08G0087000, EPlOGLG00000017366, EPlOGLG00000006804, EPlOGLG00000008665, EPlOGLG00000021823, EPlOGLG00000013668, ORGLA08G0057000, ORGLA05G0206000, EPlOGLG00000007766, ORGLA06G0113000, EPlOGLG00000014543, ORGLA06G0228500, ORGLA03G0080200, EPlOGLG00000025363, ORGLA02G0084600, EPlOGLG00000017931, EPlOGLG00000029225, EPlOGLG00000012767, EPlOGLG00000026412, EPlOGLG00000015689, EPlOGLG00000037045, EPlOGLG00000020681,
ORGLA11G0016800, EPlOGLG00000031127, EPlOGLG00000027898, EPlOGLG00000032130, EPlOGLG00000015256, ORGLA06G0295300, EPlOGLG00000041049, ORGLA07G0038000, EPlOGLG00000018123, EPlOGLG00000004943, ORGLA09G0070900, EPlOGLG00000011977, ORGLA09G0178200, ORGLA04G0025800, EPlOGLG00000030219, ORGLA08G0153100, ORGLA07G0087200, ORGLA06G0298200, EPlOGLG00000014039, ORGLA01G0236200, EPlOGLG00000031382, EPlOGLG00000000339, EPlOGLG00000034645, EPlOGLG00000036971, ORGLA07G0081400,
ORGLA07G0030100, EPlOGLG00000028070, EPlOGLG00000039106, EPlOGLG00000002767, ORGLA06G0289400, EPlOGLG00000015831, ORGLA12G0082600, EPlOGLG00000023676, EPlOGLG00000008480, EPlOGLG00000030412, EPlOGLG00000032090, EPlOGLG00000008094, EPlOGLG00000021134, EPlOGLG00000009483, ORGLA01G0061500, EPlOGLG00000031643, ORGLA05G0198300, EPlOGLG00000041014, EPlOGLG00000013235, EPlOGLG00000035984, EPlOGLG00000005166, EPlOGLG00000008905, EPlOGLG00000014573, ORGLA02G0068600, ORGLA11G0134700,
ORGLA02G0060700, ORGLA06G0072900, EPlOGLG00000011106, ORGLA08G0069800, EPlOGLG00000040853, EPlOGLG00000019667, EPlOGLG00000039193, ORGLA11G0083300, EPlOGLG00000010439, EPlOGLG00000009388, ORGLA08G0221100, ORGLA06G0238400, ORGLA01G0131800, ORGLA10G0132200, EPlOGLG00000034183, ORGLA06G0174500, EPlOGLG00000040831, EPlOGLG00000036547, EPlOGLG00000030292, EPlOGLG00000006645, EPlOGLG00000004715, ORGLA05G0216900, EPlOGLG00000006054, ORGLA07G0225100, EPlOGLG00000024024,
ORGLA03G0221000, EPlOGLG00000027413, EPlOGLG00000034747, EPlOGLG00000035305, EPlOGLG00000037486, ORGLA03G0242600, EPlOGLG00000020464, EPlOGLG00000004400, EPlOGLG00000022264, ORGLA08G0196900, EPlOGLG00000006239, ORGLA06G0073500, EPlOGLG00000026466, EPlOGLG00000001196, EPlOGLG00000023829, ORGLA01G0229400, ORGLA11G0071100, ORGLA06G0275200, ORGLA02G0228700, EPlOGLG00000008479, ORGLA02G0330200, ORGLA07G0143300, EPlOGLG00000008309, EPlOGLG00000012716, ORGLA02G0088800,
ORGLA04G0201700, EPlOGLG00000028878, EPlOGLG00000002900, ORGLA01G0218700, ORGLA12G0104700, ORGLA08G0076000, ORGLA11G0057100, ORGLA05G0219100, ORGLA12G0059700, EPlOGLG00000030307, EPlOGLG00000010387, ORGLA01G0056400, EPlOGLG00000008566, EPlOGLG00000024573, EPlOGLG00000013854, ORGLA08G0217200, ORGLA09G0034400, EPlOGLG00000022103, EPlOGLG00000024373, ORGLA07G0235800, EPlOGLG00000036081, EPlOGLG00000030212, ORGLA10G0016100, ORGLA02G0049100, ORGLA08G0044200,
ORGLA03G0080600, EPlOGLG00000034812, ORGLA03G0404100, EPlOGLG00000008957, ORGLA01G0219300, EPlOGLG00000011703, ORGLA12G0162200, EPlOGLG00000008055, ORGLA08G0044100, ORGLA01G0159200, EPlOGLG00000025488, EPlOGLG00000028018, ORGLA07G0001200, ORGLA11G0178400, EPlOGLG00000028988, ORGLA08G0169700, EPlOGLG00000006974, EPlOGLG00000040037, EPlOGLG00000022557, EPlOGLG00000005307, EPlOGLG00000033139, EPlOGLG00000027282, ORGLA08G0147700, ORGLA10G0061200, ORGLA04G0026300,
EPlOGLG00000026221, ORGLA05G0111800, EPlOGLG00000028918, ORGLA01G0120700, EPlOGLG00000011940, EPlOGLG00000006951, EPlOGLG00000028566, ORGLA12G0176900, ORGLA02G0074000, EPlOGLG00000008216, EPlOGLG00000039320, ORGLA01G0037100, EPlOGLG00000010618, ORGLA01G0296800, EPlOGLG00000037219, ORGLA12G0049500, ORGLA07G0023200, ORGLA02G0136100, ORGLA03G0012400, EPlOGLG00000016623, ORGLA03G0039000, EPlOGLG00000001166, EPlOGLG00000027828, ORGLA10G0026700, ORGLA12G0127700,
EPlOGLG00000015897, EPlOGLG00000017980, EPlOGLG00000034958, EPlOGLG00000028946, ORGLA02G0187300, ORGLA06G0150900, EPlOGLG00000000982, EPlOGLG00000002791, ORGLA05G0242000, ORGLA10G0039500, ORGLA12G0002900, EPlOGLG00000012039, ORGLA02G0244200, EPlOGLG00000021551, EPlOGLG00000012567, ORGLA09G0111200, EPlOGLG00000027817, ORGLA04G0060600, ORGLA12G0205400, EPlOGLG00000037254, ORGLA03G0039900, EPlOGLG00000015997, ORGLA03G0231100, ORGLA12G0136800, EPlOGLG00000026636,
EPlOGLG00000039998, EPlOGLG00000014844, ORGLA06G0075400, ORGLA03G0039100, EPlOGLG00000025646, EPlOGLG00000006329, ORGLA01G0088300, EPlOGLG00000022741, EPlOGLG00000015867, ORGLA02G0064800, EPlOGLG00000035318, EPlOGLG00000030314, EPlOGLG00000031789, EPlOGLG00000022698, ORGLA05G0071300, ORGLA07G0032300, ORGLA04G0237100, ORGLA02G0036900, ORGLA04G0209000, ORGLA02G0316100, EPlOGLG00000006592, ORGLA05G0073300, ORGLA07G0182400, ORGLA01G0390600, ORGLA07G0239500,
EPlOGLG00000022704, EPlOGLG00000016446, ORGLA02G0280500, ORGLA07G0218100, ORGLA01G0323600, ORGLA12G0204600, ORGLA03G0279400, ORGLA07G0086300, ORGLA01G0236700, EPlOGLG00000025192, EPlOGLG00000026304, EPlOGLG00000017587, EPlOGLG00000034878, EPlOGLG00000002543, EPlOGLG00000023665, EPlOGLG00000028396, EPlOGLG00000035351, EPlOGLG00000019834, EPlOGLG00000031030, EPlOGLG00000032061, EPlOGLG00000004307, ORGLA11G0003900, ORGLA05G0215300, EPlOGLG00000008472, ORGLA12G0078000,
EPlOGLG00000012087, EPlOGLG00000036617, ORGLA04G0261200, ORGLA05G0061800, EPlOGLG00000006321, EPlOGLG00000027486, EPlOGLG00000033528, EPlOGLG00000012682, ORGLA04G0057000, EPlOGLG00000006646, ORGLA08G0141000, ORGLA02G0333500, EPlOGLG00000013503, EPlOGLG00000034504, EPlOGLG00000012369, EPlOGLG00000019020, ORGLA09G0025400, EPlOGLG00000031921, ORGLA04G0003900, ORGLA12G0104400, EPlOGLG00000009082, ORGLA02G0308000, EPlOGLG00000037272, EPlOGLG00000015604, ORGLA06G0131900,
ORGLA03G0153000, ORGLA03G0166400, ORGLA08G0039500, EPlOGLG00000029445, EPlOGLG00000005748, ORGLA01G0205600, EPlOGLG00000037105, ORGLA12G0058300, ORGLA04G0279100, EPlOGLG00000017886, ORGLA02G0314500, ORGLA01G0063700, ORGLA05G0125600, EPlOGLG00000010880, ORGLA05G0040900, EPlOGLG00000007333, ORGLA06G0234700, EPlOGLG00000035985, EPlOGLG00000007508, ORGLA08G0011600, EPlOGLG00000008031, ORGLA04G0242500, ORGLA09G0149800, EPlOGLG00000011751, EPlOGLG00000008232,
ORGLA02G0116400, EPlOGLG00000030213, EPlOGLG00000022910, EPlOGLG00000010255, EPlOGLG00000002878, EPlOGLG00000015115, ORGLA01G0040800, EPlOGLG00000002742, EPlOGLG00000017373, EPlOGLG00000010619, EPlOGLG00000006407, ORGLA09G0086000, EPlOGLG00000024445, EPlOGLG00000018977, ORGLA07G0136000, ORGLA12G0001900, EPlOGLG00000004506, EPlOGLG00000031627, ORGLA02G0125400, EPlOGLG00000028416, ORGLA04G0268300, EPlOGLG00000001432, ORGLA04G0272600, EPlOGLG00000029084, EPlOGLG00000022563,
EPlOGLG00000007328, ORGLA03G0373900, EPlOGLG00000018078, EPlOGLG00000021950, EPlOGLG00000000904, EPlOGLG00000025668, EPlOGLG00000010717, EPlOGLG00000007993, ORGLA08G0217300, EPlOGLG00000039516, EPlOGLG00000030091, ORGLA02G0014500, EPlOGLG00000035182, ORGLA03G0056600, EPlOGLG00000008386, EPlOGLG00000039263, ORGLA05G0043600, EPlOGLG00000031617, ORGLA10G0047700, EPlOGLG00000018306, EPlOGLG00000010268, ORGLA04G0008900, EPlOGLG00000012706, EPlOGLG00000028657, EPlOGLG00000028511,
EPlOGLG00000012487, EPlOGLG00000026319, EPlOGLG00000028077, EPlOGLG00000024331, ORGLA02G0220300, EPlOGLG00000024909, EPlOGLG00000001438, EPlOGLG00000029611, EPlOGLG00000005497, EPlOGLG00000008110, EPlOGLG00000020453, EPlOGLG00000028206, EPlOGLG00000009724, EPlOGLG00000024259, EPlOGLG00000039562, EPlOGLG00000020742, ORGLA02G0050300, EPlOGLG00000036471, ORGLA10G0003100, ORGLA01G0120400, EPlOGLG00000037154, ORGLA02G0336600, ORGLA09G0007000, EPlOGLG00000011019, ORGLA04G0237200,
EPlOGLG00000019028, ORGLA08G0176300, ORGLA01G0236800, EPlOGLG00000018111, EPlOGLG00000015620, EPlOGLG00000021099, EPlOGLG00000008784, ORGLA11G0019200, EPlOGLG00000009097, EPlOGLG00000019073, EPlOGLG00000004865, EPlOGLG00000039413, ORGLA05G0064100, ORGLA08G0052100, EPlOGLG00000010529, ORGLA08G0119500, EPlOGLG00000015966, EPlOGLG00000038708, ORGLA03G0221300, ORGLA06G0069300, EPlOGLG00000001527, ORGLA10G0130900, ORGLA11G0187500, ORGLA01G0125400, ORGLA06G0003700,
EPlOGLG00000009110, ORGLA04G0046900, EPlOGLG00000011809, ORGLA03G0216000, EPlOGLG00000009797, EPlOGLG00000022567, EPlOGLG00000008554, ORGLA01G0168600, EPlOGLG00000013323, ORGLA12G0131600, ORGLA12G0079100, EPlOGLG00000015469, ORGLA04G0214900, ORGLA01G0275700, ORGLA05G0025500, ORGLA06G0198600, ORGLA05G0079300, EPlOGLG00000026271, ORGLA02G0255100, EPlOGLG00000027270, ORGLA03G0217500, ORGLA01G0274800, EPlOGLG00000005614, EPlOGLG00000024446, ORGLA03G0238900,
EPlOGLG00000037702, EPlOGLG00000038475, EPlOGLG00000037608, ORGLA02G0175500, EPlOGLG00000009061, EPlOGLG00000028589, EPlOGLG00000017087, EPlOGLG00000020676, ORGLA02G0252300, ORGLA12G0188000, ORGLA05G0139500, ORGLA02G0011000, ORGLA06G0103100, EPlOGLG00000029414, ORGLA08G0153300, ORGLA02G0023200, EPlOGLG00000028895, ORGLA03G0199400, ORGLA04G0250500, ORGLA08G0225500, EPlOGLG00000025953, EPlOGLG00000031632, ORGLA12G0144400, ORGLA03G0083200, ORGLA08G0097300,
ORGLA12G0090200, EPlOGLG00000008068, EPlOGLG00000028194, EPlOGLG00000035899, EPlOGLG00000026133, ORGLA09G0163700, ORGLA02G0213300, ORGLA12G0149000, EPlOGLG00000013675, EPlOGLG00000015399, ORGLA03G0376300, ORGLA05G0041600, ORGLA10G0050100, EPlOGLG00000027177, EPlOGLG00000028999, EPlOGLG00000027102, EPlOGLG00000021333, ORGLA10G0040500, EPlOGLG00000024314, EPlOGLG00000022456, EPlOGLG00000029484, EPlOGLG00000006062, ORGLA03G0038300, EPlOGLG00000007841, ORGLA03G0204200,
EPlOGLG00000030397, EPlOGLG00000016731, ORGLA03G0124900, ORGLA06G0221000, ORGLA02G0333700, ORGLA12G0147000, ORGLA01G0117600, EPlOGLG00000002660, EPlOGLG00000018285, EPlOGLG00000029102, EPlOGLG00000001912, ORGLA04G0196300, EPlOGLG00000026988, EPlOGLG00000022512, ORGLA02G0319900, EPlOGLG00000029075, EPlOGLG00000029170, EPlOGLG00000006317, ORGLA10G0142400, EPlOGLG00000009259, EPlOGLG00000013992, EPlOGLG00000039801, ORGLA01G0189200, EPlOGLG00000014326, ORGLA08G0061600,
EPlOGLG00000037138, EPlOGLG00000026279, EPlOGLG00000029821, EPlOGLG00000015655, ORGLA03G0253800, EPlOGLG00000012955, EPlOGLG00000038797, ORGLA02G0333800, EPlOGLG00000029455, EPlOGLG00000029482, EPlOGLG00000013153, EPlOGLG00000001123, ORGLA04G0234700, ORGLA09G0077200, ORGLA04G0194200, EPlOGLG00000009039, EPlOGLG00000036088, ORGLA02G0089200, EPlOGLG00000017273, ORGLA05G0020600, ORGLA05G0159000, EPlOGLG00000030214, EPlOGLG00000030082, ORGLA03G0404000, EPlOGLG00000028893,
ORGLA01G0197600, ORGLA04G0038100, ORGLA12G0186400, EPlOGLG00000020370, EPlOGLG00000017465, EPlOGLG00000001283, EPlOGLG00000035164, EPlOGLG00000026354, EPlOGLG00000035081, ORGLA06G0186700, EPlOGLG00000016276, EPlOGLG00000038046, EPlOGLG00000008979, EPlOGLG00000038144, EPlOGLG00000038673, EPlOGLG00000032771, EPlOGLG00000033079, EPlOGLG00000018002, EPlOGLG00000020209, EPlOGLG00000021510, EPlOGLG00000021968, EPlOGLG00000016312, EPlOGLG00000035387, ORGLA11G0043100, ORGLA08G0088700,
ORGLA01G0187800, EPlOGLG00000005570, EPlOGLG00000019445, EPlOGLG00000024407, EPlOGLG00000008571, ORGLA02G0062900, ORGLA07G0120400, EPlOGLG00000030191, EPlOGLG00000002112, EPlOGLG00000013699, ORGLA09G0182200, ORGLA07G0187900, EPlOGLG00000021975, EPlOGLG00000016786, ORGLA08G0044300, EPlOGLG00000001078, ORGLA07G0090700, EPlOGLG00000030207, ORGLA04G0110700, EPlOGLG00000022382, EPlOGLG00000018457, ORGLA02G0319400, EPlOGLG00000025052, ORGLA10G0007600, EPlOGLG00000005185,
EPlOGLG00000036345, EPlOGLG00000021023, EPlOGLG00000018200, EPlOGLG00000012902, EPlOGLG00000014789, ORGLA08G0116400, EPlOGLG00000030531, ORGLA11G0054100, EPlOGLG00000010501, EPlOGLG00000010994, EPlOGLG00000032161, ORGLA05G0091500, EPlOGLG00000018109, ORGLA08G0097500, ORGLA03G0292600, ORGLA07G0191700, EPlOGLG00000020855, EPlOGLG00000000701, EPlOGLG00000036376, ORGLA08G0017000, ORGLA11G0039900, EPlOGLG00000024850, EPlOGLG00000011850, ORGLA04G0028000, ORGLA07G0002600,
ORGLA07G0184400, EPlOGLG00000005896, ORGLA09G0032400, EPlOGLG00000007185, ORGLA04G0015500, EPlOGLG00000035518, EPlOGLG00000038707, ORGLA06G0076100, ORGLA06G0158700, EPlOGLG00000019456, EPlOGLG00000021884, EPlOGLG00000040093, EPlOGLG00000039343, ORGLA10G0147100, ORGLA10G0038000, ORGLA07G0163000, ORGLA09G0027200, EPlOGLG00000011026, EPlOGLG00000011007, ORGLA02G0064300, ORGLA01G0187100, EPlOGLG00000011292, ORGLA01G0121000, ORGLA05G0035100, EPlOGLG00000024714,
EPlOGLG00000034665, EPlOGLG00000022682, ORGLA02G0214100, ORGLA12G0203100, ORGLA04G0203900, EPlOGLG00000038788, ORGLA03G0092600, ORGLA02G0197900, EPlOGLG00000023762, ORGLA05G0167300, ORGLA04G0170500, ORGLA09G0034100, ORGLA10G0160300, ORGLA02G0358800, ORGLA02G0176600, EPlOGLG00000026637, EPlOGLG00000021251, EPlOGLG00000013986, EPlOGLG00000026992, EPlOGLG00000039006, ORGLA06G0078300, ORGLA04G0032400, EPlOGLG00000026153, EPlOGLG00000028512, EPlOGLG00000036194,
EPlOGLG00000023776, ORGLA05G0204500, EPlOGLG00000011269, EPlOGLG00000017784, EPlOGLG00000001037, EPlOGLG00000037474, EPlOGLG00000039308, ORGLA02G0049200, ORGLA12G0142900, EPlOGLG00000026341, EPlOGLG00000013242, EPlOGLG00000003883, ORGLA06G0206200, EPlOGLG00000028975, ORGLA04G0179700, EPlOGLG00000016456, ORGLA06G0282600, ORGLA06G0229900, ORGLA12G0147100, EPlOGLG00000031616, EPlOGLG00000036719, EPlOGLG00000040690, EPlOGLG00000038132, EPlOGLG00000022735, ORGLA04G0009000,
EPlOGLG00000009971, EPlOGLG00000037260, ORGLA01G0224300, ORGLA03G0293400, EPlOGLG00000017904, ORGLA04G0171600, EPlOGLG00000025311, ORGLA01G0359600, ORGLA01G0132300, EPlOGLG00000011958, EPlOGLG00000007695, EPlOGLG00000032320, EPlOGLG00000008558, ORGLA01G0225900, ORGLA02G0082200, ORGLA06G0074100, EPlOGLG00000040970, ORGLA10G0003400, EPlOGLG00000014816, ORGLA08G0113000, EPlOGLG00000028979, ORGLA03G0200800, ORGLA09G0081600, ORGLA04G0093700, EPlOGLG00000007777,
EPlOGLG00000024023, EPlOGLG00000008704, ORGLA09G0042100, EPlOGLG00000022268, EPlOGLG00000028493, ORGLA11G0048500, ORGLA09G0000300, EPlOGLG00000037973, EPlOGLG00000000338, EPlOGLG00000002630, ORGLA07G0038200, ORGLA03G0312000, ORGLA03G0221200, EPlOGLG00000024612, ORGLA07G0109700, ORGLA06G0238200, EPlOGLG00000016197, EPlOGLG00000014224, ORGLA05G0047100, ORGLA09G0006200, ORGLA08G0048500, EPlOGLG00000039587, EPlOGLG00000026113, EPlOGLG00000016635, ORGLA06G0237300,
EPlOGLG00000020366, EPlOGLG00000011209, ORGLA01G0375500, ORGLA04G0029700, EPlOGLG00000020726, EPlOGLG00000026229, EPlOGLG00000030208, EPlOGLG00000029413, ORGLA04G0073100, EPlOGLG00000012056, EPlOGLG00000035158, EPlOGLG00000022919, ORGLA07G0144400, EPlOGLG00000035232, EPlOGLG00000027381, ORGLA02G0153700, ORGLA04G0016000, EPlOGLG00000005879, EPlOGLG00000017816, EPlOGLG00000038660
